Pathway: Glycine, serine and threonine metabolism - Limibacterium fermenti
KEGG pathway lfg00260
Organism: Limibacterium fermenti (Prokaryotes > Bacteria > Bacteroidota > Limibacterium)
The steps and any description are KEGG's general ones. This genome's genes are matched to them by orthology.
Only part of this genome's gene assignments is listed here.
Class: Metabolism > Amino acid metabolism

[Glycine cleavage system (module M00621, complete in this genome)]
Step 1: Glycine + Lipoylprotein <=> [Protein]-S8-aminomethyldihydrolipoyllysine + CO2 (R03425, EC 1.4.4.2). Catalysed by glycine cleavage system P protein (glycine dehydrogenase): gcvP (ABNK31_06480).
Step 2: [Protein]-S8-aminomethyldihydrolipoyllysine + Tetrahydrofolate <=> Dihydrolipoylprotein + 5,10-Methylenetetrahydrofolate + Ammonia (R04125, EC 2.1.2.10). Catalysed by glycine cleavage system T protein (aminomethyltransferase): gcvT (ABNK31_10460).
Step 3: Dihydrolipoylprotein => Lipoylprotein. Dihydrolipoylprotein + NAD+ <=> Lipoylprotein + NADH + H+ (R03815, EC 1.8.1.4). Catalysed by dihydrolipoyl dehydrogenase: lpdA (ABNK31_03840), lpdA (ABNK31_06075).
Step 4: From the substrate of step 2: Glycine + Tetrahydrofolate => Ammonia + 5,10-Methylenetetrahydrofolate. Glycine + Tetrahydrofolate + NAD+ <=> 5,10-Methylenetetrahydrofolate + Ammonia + CO2 + NADH + H+ (R01221, EC 1.4.1.27). Catalysed by glycine cleavage system P protein (glycine dehydrogenase): gcvP; dihydrolipoyl dehydrogenase: lpdA; glycine cleavage system T protein (aminomethyltransferase): gcvT; glycine cleavage system H protein: gcvH (ABNK31_15050).

[Threonine biosynthesis, aspartate => homoserine => threonine (module M00018, partly present)]
Step 1: L-Aspartate => 4-Phospho-L-aspartate. ATP + L-Aspartate <=> ADP + 4-Phospho-L-aspartate (R00480, EC 2.7.2.4). Catalysed by bifunctional aspartokinase / homoserine dehydrogenase 1: thrA (ABNK31_16890).
Step 2: 4-Phospho-L-aspartate => L-Aspartate 4-semialdehyde. Reaction R02291.
Step 3: L-Aspartate 4-semialdehyde <=> L-Homoserine. L-Homoserine + NAD+ <=> L-Aspartate 4-semialdehyde + NADH + H+ (R01773, EC 1.1.1.3). Catalysed by bifunctional aspartokinase / homoserine dehydrogenase 1: thrA. Alternatively: L-Homoserine + NADP+ <=> L-Aspartate 4-semialdehyde + NADPH + H+ (R01775, EC 1.1.1.3). Catalysed by bifunctional aspartokinase / homoserine dehydrogenase 1: thrA.
Step 4: L-Homoserine => O-Phospho-L-homoserine. Reaction R01771.
Step 5: O-Phospho-L-homoserine => L-Threonine. O-Phospho-L-homoserine + H2O <=> L-Threonine + Orthophosphate (R01466, EC 4.2.3.1). Catalysed by threonine synthase: thrC (ABNK31_16880).

[Serine biosynthesis, glycerate-3P => serine (module M00020, partly present)]
Step 1: 3-Phospho-D-glycerate <=> 3-Phosphonooxypyruvate. Reaction R01513.
Step 2: 3-Phosphonooxypyruvate <=> O-Phospho-L-serine. O-Phospho-L-serine + 2-Oxoglutarate <=> 3-Phosphonooxypyruvate + L-Glutamate (R04173, EC 2.6.1.52). Catalysed by phosphoserine aminotransferase: serC (ABNK31_11580).
Step 3: O-Phospho-L-serine => L-Serine. O-Phospho-L-serine + H2O <=> L-Serine + Orthophosphate (R00582, EC 3.1.3.3). Catalysed by phosphoserine phosphatase: serB (ABNK31_07500).

[Further reactions]
- Glycine <=> L-Serine. 5,10-Methylenetetrahydrofolate + Glycine + H2O <=> Tetrahydrofolate + L-Serine (R00945, EC 2.1.2.1). Catalysed by glycine hydroxymethyltransferase: glyA (ABNK31_03185).
- L-Threonine => L-2-Amino-3-oxobutanoic acid. L-Threonine + NAD+ <=> L-2-Amino-3-oxobutanoic acid + NADH + H+ (R01465, EC 1.1.1.103). Catalysed by threonine 3-dehydrogenase: tdh (ABNK31_08835).
- L-Serine => Phosphatidylserine. CDP-diacylglycerol + L-Serine <=> CMP + Phosphatidylserine (R01800, EC 2.7.8.8). Catalysed by CDP-diacylglycerol---serine O-phosphatidyltransferase: pssA (ABNK31_12665).
- L-Serine => L-Tryptophan. L-Serine + Indoleglycerol phosphate <=> L-Tryptophan + D-Glyceraldehyde 3-phosphate + H2O (R02722, EC 4.2.1.20). Catalysed by tryptophan synthase alpha chain: trpA (ABNK31_13720).
- 2-Phospho-D-glycerate <=> 3-Phospho-D-glycerate (R01518, EC 5.4.2.11). Catalysed by 2,3-bisphosphoglycerate-dependent phosphoglycerate mutase: gpmA (ABNK31_16450).

[Modules complete in this genome]
- Glycine cleavage system (M00621)
